Aromatic amino acid biosynthesis in Vibrio anguillarum M3

Genome GCF_000462975.1 (Gammaproteobacteria); 17 of 23 orthologous groups present.

- AroG1, 3-deoxy-D-arabino-heptulosonate 7-phosphate (DAHP) synthase (COG0722; EC 2.5.1.54): N175_RS08390 (WP_026028005.1, 353 aa), N175_RS10150 (WP_019280827.1, 357 aa), N175_RS11610 (WP_010319158.1, 359 aa), N175_RS15685 (WP_013868087.1, 350 aa)
- AroB, 3-dehydroquinate synthetase (COG0337; EC 4.2.3.4): N175_RS02740 (WP_026027894.1, 362 aa)
- AroQ, 3-dehydroquinate dehydratase (COG0757; EC 4.2.1.10): N175_RS02325 (WP_013855811.1, 149 aa)
- AroE, Shikimate 5-dehydrogenase (COG0169; EC 1.1.1.25): N175_RS00745 (WP_013855524.1, 276 aa)
- AroK, Shikimate kinase (COG0703; EC 2.7.1.71): N175_RS02735 (WP_010317691.1, 173 aa)
- AroA, 5-enolpyruvylshikimate-3-phosphate synthase (COG0128; EC 2.5.1.19): N175_RS09185 (WP_029189739.1, 426 aa)
- AroC, Chorismate synthase (COG0082; EC 4.2.3.5): N175_RS05230 (WP_026028357.1, 361 aa)
- PheA, Chorismate mutase (COG1605; EC 5.4.99.5): N175_RS11565 (WP_026028348.1, 392 aa), N175_RS11605 (WP_013857543.1, 375 aa)
- PheA2, Prephenate dehydratase (COG0077; EC 4.2.1.51): N175_RS11565 (WP_026028348.1, 392 aa)
- TyrA, Prephenate dehydrogenase (COG0287; EC 1.3.1.12): N175_RS11605 (WP_013857543.1, 375 aa)
- TrpE, Anthranilate/para-aminobenzoate synthases component I (COG0147): N175_RS07605 (WP_013856777.1, 463 aa), N175_RS09475 (WP_029189732.1, 523 aa)
- PabA, Anthranilate/para-aminobenzoate synthase component II (glutamine amidotransferase) (COG0512): N175_RS02800 (WP_013855902.1, 192 aa), N175_RS09480 (WP_013857142.1, 196 aa)
- TrpD, Anthranilate phosphoribosyltransferase glycosyltransferase domain (COG0547; EC 2.4.2.18): N175_RS09485 (WP_013857143.1, 332 aa)
- TrpF, Phosphoribosylanthranilate isomerase (COG0135; EC 5.3.1.24): N175_RS09490 (WP_013857144.1, 469 aa)
- TrpC, Indole-3-glycerol phosphate synthase (COG0134; EC 4.1.1.48): N175_RS09490 (WP_013857144.1, 469 aa)
- TrpA, Tryptophan synthase alpha chain (COG0159; EC 4.2.1.20): N175_RS09500 (WP_013857146.1, 268 aa)
- TrpB, Tryptophan synthase beta chain (COG0133; EC 4.2.1.20): N175_RS09495 (WP_013857145.1, 396 aa)
Not found in this genome: AroGA (COG2876), AroG2 (COG3200), AroD (COG0710), AroK2 (COG1685), AroH (COG4401), TrpB2 (COG1350)
